Ribosome biogenesis in eukaryotes - Corynebacterium frankenforstense
KEGG pathway cfk03008
Organism: Corynebacterium frankenforstense (Prokaryotes > Bacteria > Actinomycetota > Corynebacterium)
Projected from a reference pathway through KEGG orthologs, so not all of it need apply to this organism.
Class: Genetic Information Processing > Translation

Ribosomes are the cellular factories responsible for making proteins. In eukaryotes, ribosome biogenesis involves the production and correct assembly of four rRNAs and about 80 ribosomal proteins. It requires hundreds of factors not present in the mature particle. In the absence of these proteins, ribosome biogenesis is stalled and cell growth is terminated even under optimal growth conditions. The primary pre-rRNA transcript is assembled into the 90S pre-ribosome, which contains both 40S and 60S assembly factors. Within this complex, the pre-rRNA is cleaved. pre-60S ribosomes are subjected to several sequential processing steps in the nucleoplasm involving numerous assembly intermediates before it is exported to the cytoplasm and matured into the 60S ribosomal subunit. The pre-40S ribosome is matured to the small ribosomal subunit in the cytoplasm by cleavage.

Genes
* CFRA_07635: ribonuclease III [K03685; EC 3.1.26.3]
* CFRA_09430: oligoribonuclease [K13288; EC 3.1.-.-]
